A KEGG organism pathway
Organism: Methanosphaera sp. ISO3-F5 (Prokaryotes > Archaea > Methanobacteriota > Methanosphaera)
Derived from the reference map by orthology, which does not show that the pathway is active here.

## Genes
PXD04_07335: class I adenylate-forming enzyme family protein [K01897; EC 6.2.1.3]
nudC (PXD04_09830): NAD(+) diphosphatase [K03426; EC 3.6.1.22]
nudC (PXD04_09880): NAD(+) diphosphatase [K03426; EC 3.6.1.22]
mvk (PXD04_09820): mevalonate kinase [K00869; EC 2.7.1.36]

This pathway is Peroxisome - Methanosphaera sp. ISO3-F5.
KEGG pathway meis04146
Class: Cellular Processes > Transport and catabolism

Peroxisomes are essential organelles that play a key role in redox signalling and lipid homeostasis. They contribute to many crucial metabolic processes such as fatty acid oxidation, biosynthesis of ether lipids and free radical detoxification. The biogenesis of peroxisomes starts with the early peroxins PEX3, PEX16 and PEX19 and proceeds via several steps. The import of membrane proteins into peroxisomes needs PEX19 for recognition, targeting and insertion via docking at PEX3. Matrix proteins in the cytosol are recognized by peroxisomal targeting signals (PTS) and transported to the docking complex at the peroxisomal membrane. Peroxisomes' deficiencies lead to severe and often fatal inherited peroxisomal disorders (PD). PDs are usually classified in two groups. The first group is disorders of peroxisome biogenesis which include Zellweger syndrome, and the second group is single peroxisomal enzyme deficiencies.
